# Galactose Degradation/Leloir Pathway (SMP0431471, PW452535)

Organism: Bacteroides fluxus YIT 12057
Category: Metabolite Pathway / Metabolic
Propagated by homology from SMP0000903

## Summary
The degradation of galactose, also known as Leloir pathway, requires 3 main enzymes once Beta-D-galactose has been converted to galactose through an Aldose-1-epimerase. These are: galactokinase , galactose-1-phosphate uridylyltransferase and UDP-glucose 4-epimerase. Beta-D-galactose can be uptaken from the environment through a galactose proton symporter. It can also be produced by lactose degradation involving a lactose permease to uptake lactose from the environment and a beta-galactosidase to turn lactose into Beta-D-galactose. Galactose is degraded through the following process: Beta-D-galactose is introduced into the cytoplasm through a galactose proton symporter, or it can be synthesized from an alpha lactose that is introduced into the cytoplasm through a lactose permease. Alpha lactose interacts with water through a beta-galactosidase resulting in a beta-D-glucose and beta-D-galactose. Beta-D-galactose is isomerized into D-galactose. D-Galactose undergoes phosphorylation through a galactokinase, hence producing galactose 1 phosphate. On the other side of the pathway, a gluose-1-phosphate (product of the interaction of alpha-D-glucose 6-phosphate with a phosphoglucomutase resulting in a alpha-D-glucose-1-phosphate, an isomer of Glucose 1-phosphate, or an isomer of Beta-D-glucose 1-phosphate) interacts with UTP and a hydrogen ion in order to produce a uridine diphosphate glucose. This is followed by the interaction of galactose-1-phosphate with an established amount of uridine diphosphate glucose through a galactose-1-phosphate uridylyltransferase, which in turn output a glucose-1-phosphate and a uridine diphosphate galactose. The glucose -1-phosphate is transformed into a uridine diphosphate glucose through UTP--glucose-1-phosphate uridylyltransferase. The product, uridine diphosphate glucose, can undergo a reversible reaction in which it can be turned into uridine diphosphategalactose through an UDP-glucose 4-epimerase, and so the cycle can keep going as long as more lactose or galactose is imported into the cell.

## Compounds and other labels in the diagram
D-Galactose; Galactose 1-phosphate; Gluconeogenesis; Glucose 1-phosphate; Glucose 6-phosphate; L-Malic acid; Uridine diphosphategalactose; Uridine diphosphate glucose; Uridine triphosphate; α-D-Glucose; α-D-glucose-1-phosphate; α-Lactose; β-D-Galactose; β-D-Glucose; β-D-glucose 1-phosphate; β-D-Glucose 6-phosphate

## Reactions among these elements
1. α-Lactose + Water => 2 D-Galactose; catalyst: Beta-galactosidase
2. α-D-Glucose <=> β-D-Glucose; catalyst: Aldose 1-epimerase
3. β-D-glucose 1-phosphate => α-D-glucose-1-phosphate
4. α-D-glucose-1-phosphate <=> Glucose 1-phosphate
5. Glucose 1-phosphate => Glucose 6-phosphate; catalyst: phosphoglucomutase
6. Glucose 6-phosphate <=> α-D-glucose-1-phosphate; catalyst: phosphoglucomutase
7. β-D-glucose 1-phosphate <=> Glucose 1-phosphate
8. β-D-Glucose 6-phosphate => Glucose 6-phosphate; catalyst: Aldose 1-epimerase
9. β-D-Glucose 6-phosphate <=> Glucose 1-phosphate; catalyst: phosphoglucomutase
10. Uridine diphosphate glucose + Galactose 1-phosphate <=> Uridine diphosphategalactose + Glucose 1-phosphate; catalyst: UDP-glucose 4-epimerase
11. Uridine diphosphategalactose => Uridine diphosphate glucose; catalyst: UDP-glucose 4-epimerase